Organism: Sporosarcina psychrophila DSM 6497, genome GCF_001590685.1 (Bacilli); 4 of 8 orthologous groups of one pathway present.

- PdxB, 4-phosphoerythronate dehydrogenase (COG1052; EC 1.1.1.290): AZE41_RS14500 (WP_067210796.1, 325 aa), AZE41_RS20140 (WP_067213418.1, 320 aa)
- dxs, Deoxyxylulose-5-phosphate synthase (COG1154; EC 2.2.1.7): AZE41_RS12465 (WP_067213960.1, 633 aa)
- pdxK, Pyridoxal/pyridoxine/pyridoxamine kinase (COG2240; EC 2.7.1.35): AZE41_RS14790 (WP_067214003.1, 282 aa)
- SNZ1, Pyridoxal 5'-phosphate synthase subunit PdxS (COG0214; EC 4.3.3.6): AZE41_RS21955 (WP_067213781.1, 281 aa)
Not found in this genome: pdxA (COG1995), pdxJ (COG0854), pdxH (COG0259), SNZ2 (COG0311)

Pathway or system: Pyridoxal phosphate biosynthesis.
